L-threonine biosynthesis in Hymenobacter edaphi

Class: Amino-acid biosynthesis. Proteins placed by automatic annotation (unreviewed entries).

Sub-pathway: L-threonine from L-aspartate
Step 1 of 5: aspartate kinase (EC 2.7.2.4). Genes: DLM85_00605 (A0A328BS35), DLM85_02765 (A0A328BVB4)
  L-aspartate + ATP = 4-phospho-L-aspartate + ADP [RHEA:23776]
Step 1 of 5: aspartate kinase (EC 2.7.2.4); homoserine dehydrogenase (EC 1.1.1.3). Genes: DLM85_17895 (A0A328BFD5)
  L-aspartate + ATP = 4-phospho-L-aspartate + ADP [RHEA:23776]
  L-homoserine + NAD(+) = L-aspartate 4-semialdehyde + NADH + H(+) [RHEA:15757]
  L-homoserine + NADP(+) = L-aspartate 4-semialdehyde + NADPH + H(+) [RHEA:15761]
Step 2 of 5: aspartate-semialdehyde dehydrogenase (EC 1.2.1.11). Genes: asd (DLM85_10660, A0A328BHR8)
  L-aspartate 4-semialdehyde + phosphate + NADP(+) = 4-phospho-L-aspartate + NADPH + H(+) [RHEA:24284]
Step 4 of 5: homoserine kinase (EC 2.7.1.39). Genes: thrB (DLM85_17915, A0A328BAS9)
  L-homoserine + ATP = O-phospho-L-homoserine + ADP + H(+) [RHEA:13985]
Step 5 of 5: threonine synthase (EC 4.2.3.1). Genes: DLM85_17920 (A0A328BDQ6)
  O-phospho-L-homoserine + H2O = L-threonine + phosphate [RHEA:10840]

Not placed at a step:
Other members. Genes: DLM85_10265 (A0A328BMN9)
